Organism: Paenibacillus albus. Proteins placed by automatic annotation (unreviewed entries).

Sub-pathway: glycerone phosphate from L-rhamnose
Step 1 of 3: L-rhamnose isomerase (EC 5.3.1.14). Genes: rhaA (EJC50_24495, A0A3S9A9N8)
  L-rhamnopyranose = L-rhamnulose [RHEA:23160]

Pathway: L-rhamnose degradation (carbohydrate degradation) in Paenibacillus albus.
